One subsystem of Path2Models BMID000000141064, a genome-scale metabolic model of Pectobacterium wasabiae (strain WPP163): 6 reactions and 15 genes.
The model assigns no subsystems; reactions are grouped by the KEGG pathway of their KEGG reaction, so a group may be only a fragment of its pathway. Arrows are two-way because the pipeline did not curate directions.

reaction | equation | compartment | EC | gene rule | PMID
R03898 | H2O + citraconate(2-) <-> D-erythro-3-methylmalate(2-) | intracellular | 4.2.1.35 | Pecwa_1294 or Pecwa_1295 or Pecwa_3797 or Pecwa_3798 | -
(2R,3S)-3-methylmalate:NAD+ oxidoreductase | NADH(2-) + CO(2) + 2-oxobutanoate <-> D-erythro-3-methylmalate(2-) + NAD(+) | intracellular | 1.1.1.85, 1.1.1.n5 | Pecwa_3796 | -
(R)-2-Methylmalate hydro-lyase | H2O + citraconate(2-) <-> D-citramalate(2-) | intracellular | 4.2.1.35 | Pecwa_1294 or Pecwa_1295 or Pecwa_3797 or Pecwa_3798 | -
pyruvate:pyruvate acetaldehydetransferase (decarboxylating) | H(+) + 2 pyruvate <-> CO(2) + 2-acetyllactate | intracellular | 2.2.1.6, 4.1.3.18 | Pecwa_0836 or Pecwa_3792 or Pecwa_3793 or Pecwa_3813 or Pecwa_3814 or Pecwa_4220 or Pecwa_4221 | -
2-Acetolactate carboxy-lyase | H(+) + 2-acetyllactate <-> CO(2) + (R)-acetoin | intracellular | 4.1.1.5 | Pecwa_0835 | -
Itaconate:CoA ligase (ADP-forming) | CoA + itaconate(2-) + ATP <-> itaconyl-CoA(5-) + ADP + phosphate | intracellular | 6.2.1.5 | Pecwa_3097 or Pecwa_3098 | -

Subsystem: C5-Branched dibasic acid metabolism